Organism: Paracidovorax konjaci. Proteins placed by automatic annotation (unreviewed entries).

Member: acyl phosphate:glycerol-3-phosphate acyltransferase (EC 2.3.1.275). Genes: plsY (SAMN04489710_11064, A0A1I1WM55)
  an acyl phosphate + sn-glycerol 3-phosphate = a 1-acyl-sn-glycero-3-phosphate + phosphate [RHEA:34075]
Member: phosphate acyltransferase (EC 2.3.1.274). Genes: plsX (SAMN04489710_101257, A0A1I1RYK9)
  a fatty acyl-[ACP] + phosphate = an acyl phosphate + holo-[ACP] [RHEA:42292]

Pathway: phospholipid metabolism (lipid metabolism) in Paracidovorax konjaci.
